# Ethylbenzene degradation - Paraburkholderia kirstenboschensis
KEGG pathway pkf00642
Organism: Paraburkholderia kirstenboschensis (Prokaryotes > Bacteria > Betaproteobacteria > Paraburkholderia)
Projected from a reference pathway through KEGG orthologs, so not all of it need apply to this organism.
Class: Metabolism > Xenobiotics biodegradation and metabolism

[Reactions]
* Ethylbenzene => Styrene. Ethylbenzene <=> Styrene + 2 H+ (R05424, EC 1.14.12.12). Catalysed by naphthalene 1,2-dioxygenase ferredoxin component: RW095_30740.
* Ethylbenzene => (S)-1-Phenylethanol. Ethylbenzene + Oxygen + NADH + H+ <=> (S)-1-Phenylethanol + NAD+ + H2O (R05425, EC 1.14.12.12). Catalysed by naphthalene 1,2-dioxygenase ferredoxin component: RW095_30740.
* Acetophenone => 2-Hydroxyacetophenone. 2 Acetophenone + Oxygen <=> 2 2-Hydroxyacetophenone (R05427, EC 1.14.12.12). Catalysed by naphthalene 1,2-dioxygenase ferredoxin component: RW095_30740.
* Benzoylacetyl-CoA => Acetyl-CoA + Benzoyl-CoA. Benzoylacetyl-CoA + CoA <=> Benzoyl-CoA + Acetyl-CoA (R05506, EC 2.3.1.16). Catalysed by acetyl-CoA acyltransferase: RW095_37255.
* (S)-1-Phenylethanol => Acetophenone. (S)-1-Phenylethanol + Oxygen + NADH + H+ <=> Acetophenone + NAD+ + 2 H2O (R05426, EC 1.14.12.12). Catalysed by naphthalene 1,2-dioxygenase ferredoxin component: RW095_30740.
